Plant cellulose biosynthesis in Beta vulgaris subsp. vulgaris

Class: Glycan metabolism. Proteins placed by automatic annotation (unreviewed entries).

Member: cellulose synthase (UDP-forming) (EC 2.4.1.12). Genes: BVRB_006490 (A0A0J8B6S8), BVRB_7g180680 (A0A0J8B7A9)
  [(1->4)-beta-D-glucosyl](n) + UDP-alpha-D-glucose = [(1->4)-beta-D-glucosyl](n+1) + UDP + H(+) [RHEA:19929]
